# Protein homeostasis > ubiquitin-proteasome system > 26S proteasome > 19S regulatory particle > non-ATPase components > regulatory component RPN7

Organism: Miscanthus sinensis
Source: MapMan bin assignment (PLAZA 5.0)

Genes assigned to this bin (4):
- Misin07G393400
- Misin08G190400
- Misin11G118700
- Misin12G122000

Identifier: 19.2.5.2.2.6
Parent bin: Protein homeostasis > ubiquitin-proteasome system > 26S proteasome > 19S regulatory particle > non-ATPase components
